A KEGG organism pathway
Organism: Vibrio gigantis (Prokaryotes > Bacteria > other Gammaproteobacteria > Vibrio)
Derived from the reference map by orthology, which does not show that the pathway is active here.
Only part of this genome's gene assignments is listed here.

Reaction sequence 1:
Step 1: 3-Phospho-D-glycerate => 3-Phosphonooxypyruvate. 3-Phospho-D-glycerate + NAD+ <=> 3-Phosphonooxypyruvate + NADH + H+ (R01513, EC 1.1.1.95). Catalysed by D-3-phosphoglycerate dehydrogenase / 2-oxoglutarate reductase: MID13_07435, serA (MID13_13210).
Step 2: 3-Phosphonooxypyruvate => O-Phospho-L-serine. O-Phospho-L-serine + 2-Oxoglutarate <=> 3-Phosphonooxypyruvate + L-Glutamate (R04173, EC 2.6.1.52). Catalysed by phosphoserine aminotransferase: serC (MID13_06110).
Step 3: O-Phospho-L-serine => L-Serine. O-Phospho-L-serine + H2O <=> L-Serine + Orthophosphate (R00582, EC 3.1.3.3). Catalysed by phosphoserine phosphatase: serB (MID13_12395).

Reaction sequence 2 (genes listed for only part of it):
Step 1: Glycine => L-Serine. 5,10-Methylenetetrahydrofolate + Glycine + H2O <=> Tetrahydrofolate + L-Serine (R00945, EC 2.1.2.1). Catalysed by glycine hydroxymethyltransferase: MID13_11925, MID13_19130.
Step 2: L-Serine => Hydroxypyruvate. L-Serine + Glyoxylate <=> Hydroxypyruvate + Glycine (R00588, EC 2.6.1.45). Catalysed by alanine-glyoxylate transaminase / serine-glyoxylate transaminase / serine-pyruvate transaminase: MID13_01680.
Step 3: Hydroxypyruvate => D-Glycerate. D-Glycerate + NAD+ <=> Hydroxypyruvate + NADH + H+ (R01388, EC 1.1.1.29). Catalysed by glycerate dehydrogenase: MID13_01855.
Step 4: D-Glycerate => 2-Phospho-D-glycerate. D-Glycerate + ATP <=> 2-Phospho-D-glycerate + ADP (R08572, EC 2.7.1.165). Catalysed by glycerate 2-kinase: MID13_22860.
Step 5: 2-Phospho-D-glycerate <=> Phosphoenolpyruvate. 2-Phospho-D-glycerate <=> Phosphoenolpyruvate + H2O (R00658, EC 4.2.1.11). Catalysed by enolase 1/2/3: eno (MID13_13065).
Step 6: Phosphoenolpyruvate => Oxaloacetate. Orthophosphate + Oxaloacetate <=> H2O + Phosphoenolpyruvate + CO2 (R00345, EC 4.1.1.31). Catalysed by phosphoenolpyruvate carboxylase: ppc (MID13_14325).
Step 7: Oxaloacetate => (S)-Malate. (S)-Malate + NAD+ <=> Oxaloacetate + NADH + H+ (R00342, EC 1.1.1.37). Catalysed by malate dehydrogenase: mdh (MID13_01880).
Step 8: (S)-Malate => L-Malyl-CoA. Reaction R01256.
Step 9: L-Malyl-CoA => Glyoxylate. Reaction R00473.
Step 10: Glyoxylate => Glycine. Reaction R00588 (MID13_01680), as in step 2 of reaction sequence 2.

Reaction sequence 3 (genes listed for only part of it):
Step 1: Formaldehyde => Glycerone. Reaction R01440.
Step 2: Glycerone => Glycerone phosphate. Reaction R01011.
Step 3: Glycerone phosphate <=> D-Fructose 1,6-bisphosphate. D-Fructose 1,6-bisphosphate <=> Glycerone phosphate + D-Glyceraldehyde 3-phosphate (R01068, EC 4.1.2.13). Catalysed by fructose-bisphosphate aldolase, class II: fbaA (MID13_13240), MID13_22230.
Step 4: D-Fructose 1,6-bisphosphate => D-Fructose 6-phosphate. D-Fructose 1,6-bisphosphate + H2O <=> D-Fructose 6-phosphate + Orthophosphate (R00762, EC 3.1.3.11). Catalysed by fructose-1,6-bisphosphatase II: glpX (MID13_14405); fructose-1,6-bisphosphatase I: fbp (MID13_13745).

Further reactions:
- Acetate <=> Acetyl phosphate. ATP + Acetate <=> ADP + Acetyl phosphate (R00315, EC 2.7.2.1). Catalysed by acetate kinase: MID13_10615, MID13_17610.
- Acetyl phosphate <=> Acetyl-CoA. Acetyl-CoA + Orthophosphate <=> CoA + Acetyl phosphate (R00230, EC 2.3.1.8). Catalysed by phosphate acetyltransferase: pta (MID13_17125); phosphate acetyltransferase: pta (MID13_10620).
- Acetate <=> Acetyl-CoA. ATP + Acetate + CoA <=> AMP + Diphosphate + Acetyl-CoA (R00235, EC 6.2.1.1). Catalysed by acetyl-CoA synthetase: acs (MID13_14575).
- (2R)-3-Sulfolactate => 3-Sulfopyruvate. (2R)-3-Sulfolactate + NAD+ <=> 3-Sulfopyruvate + NADH + H+ (R07136, EC 1.1.1.37). Catalysed by malate dehydrogenase: mdh.
- D-Fructose 6-phosphate => D-Fructose 1,6-bisphosphate. ATP + D-Fructose 6-phosphate <=> ADP + D-Fructose 1,6-bisphosphate (R00756, EC 2.7.1.11). Catalysed by 6-phosphofructokinase 1: pfkA (MID13_14435).
- L-Serine => 5,10-Methylenetetrahydromethanopterin. L-Serine + 5,6,7,8-Tetrahydromethanopterin <=> 5,10-Methylenetetrahydromethanopterin + Glycine + H2O (R09099, EC 2.1.2.1). Catalysed by glycine hydroxymethyltransferase: MID13_11925, MID13_19130.
- 2-Phospho-D-glycerate <=> 3-Phospho-D-glycerate (R01518, EC 5.4.2.12). Catalysed by 2,3-bisphosphoglycerate-independent phosphoglycerate mutase: gpmM (MID13_01120).
- Formate => CO2. Formate + NAD+ <=> H+ + CO2 + NADH (R00519, EC 1.17.1.9). Catalysed by formate dehydrogenase major subunit: MID13_08200, fdhF (MID13_10120); formate dehydrogenase iron-sulfur subunit: fdh3B (MID13_08205); formate dehydrogenase subunit gamma: MID13_08210.
- Pyruvate => Phosphoenolpyruvate. ATP + Pyruvate + H2O <=> AMP + Phosphoenolpyruvate + Orthophosphate (R00199, EC 2.7.9.2). Catalysed by pyruvate, water dikinase: ppsA (MID13_21810).
- S-(Hydroxymethyl)glutathione => S-Formylglutathione. S-(Hydroxymethyl)glutathione + NAD+ <=> S-Formylglutathione + NADH + H+ (R06983, EC 1.1.1.284). Catalysed by S-(hydroxymethyl)glutathione dehydrogenase / alcohol dehydrogenase: MID13_16325, MID13_22555.
- S-Formylglutathione => Formate. S-Formylglutathione + H2O <=> Formate + Glutathione (R00527, EC 3.1.2.12). Catalysed by S-formylglutathione hydrolase: fghA (MID13_22560).
- Methylamine => N-Methyl-L-glutamate. Methylamine + L-Glutamate <=> Ammonia + N-Methyl-L-glutamate (R01586, EC 2.1.1.21). Catalysed by methylamine---glutamate N-methyltransferase subunit C: MID13_04675.
- Trimethylamine N-oxide => Trimethylamine. Trimethylamine + 2 Ferricytochrome c + H2O <=> Trimethylamine N-oxide + 2 Ferrocytochrome c + 2 H+ (R02560, EC 1.7.2.3). Catalysed by trimethylamine-N-oxide reductase (cytochrome c): torA (MID13_05500).

Other genes on the map:
- torC (MID13_05495): trimethylamine-N-oxide reductase (cytochrome c), cytochrome c-type subunit TorC [K03532]
- torD (MID13_10155): TorA specific chaperone [K03533]

The pathway described above: Methane metabolism - Vibrio gigantis
KEGG pathway vgi00680
Class: Metabolism > Energy metabolism

Modules complete in this genome:
- Serine biosynthesis, glycerate-3P => serine (M00020)
